A KEGG organism pathway
Organism: Bacillus cereus biovar anthracis CI (Prokaryotes > Bacteria > Bacilli > Bacillus)
Derived from the reference map by orthology, which does not show that the pathway is active here.

## Reaction sequence 1 (genes listed for only part of it)
(1) L-Leucine <=> 4-Methyl-2-oxopentanoate. L-Leucine + 2-Oxoglutarate <=> 4-Methyl-2-oxopentanoate + L-Glutamate (R01090, EC 2.6.1.42). Catalysed by branched-chain amino acid aminotransferase: ilvE1 (BACI_c14340), ilvE2 (BACI_c18350).
(2) 4-Methyl-2-oxopentanoate + Enzyme N6-(lipoyl)lysine => [Dihydrolipoyllysine-residue (2-methylpropanoyl)transferase] S-(3-methylbutanoyl)dihydrolipoyllysine. 4-Methyl-2-oxopentanoate + Thiamin diphosphate <=> 3-Methyl-1-hydroxybutyl-ThPP + CO2 (R07601, EC 1.2.4.4). Catalysed by 2-oxoisovalerate dehydrogenase E1 component subunit alpha: bfmbAa (BACI_c41280); 2-oxoisovalerate dehydrogenase E1 component subunit beta: bfmbAb (BACI_c41270). Then: 3-Methyl-1-hydroxybutyl-ThPP + Enzyme N6-(lipoyl)lysine <=> [Dihydrolipoyllysine-residue (2-methylpropanoyl)transferase] S-(3-methylbutanoyl)dihydrolipoyllysine + Thiamin diphosphate (R07602, EC 1.2.4.4). Catalysed by 2-oxoisovalerate dehydrogenase E1 component subunit alpha: bfmbAa; 2-oxoisovalerate dehydrogenase E1 component subunit beta: bfmbAb.
(3) [Dihydrolipoyllysine-residue (2-methylpropanoyl)transferase] S-(3-methylbutanoyl)dihydrolipoyllysine => 3-Methylbutanoyl-CoA + Enzyme N6-(dihydrolipoyl)lysine. 3-Methylbutanoyl-CoA + Enzyme N6-(dihydrolipoyl)lysine <=> CoA + [Dihydrolipoyllysine-residue (2-methylpropanoyl)transferase] S-(3-methylbutanoyl)dihydrolipoyllysine (R04097, EC 2.3.1.168). Catalysed by 2-oxoisovalerate dehydrogenase E2 component (dihydrolipoyl transacylase): BACI_c41260.
(4) Enzyme N6-(dihydrolipoyl)lysine => Enzyme N6-(lipoyl)lysine. Enzyme N6-(dihydrolipoyl)lysine + NAD+ <=> Enzyme N6-(lipoyl)lysine + NADH + H+ (R07618, EC 1.8.1.4). Catalysed by dihydrolipoyl dehydrogenase: BACI_c27350, pdhD (BACI_c39260), bfmbC (BACI_c41290).
(5) From the product of step 3: 3-Methylbutanoyl-CoA => 3-Methylcrotonyl-CoA. Reaction R04095. No gene is listed for this step.
(6) 3-Methylcrotonyl-CoA => 3-Methylglutaconyl-CoA. Reaction R04138. No gene is listed for this step.
(7) 3-Methylglutaconyl-CoA <=> (S)-3-Hydroxy-3-methylglutaryl-CoA. Reaction R02085. No gene is listed for this step.
(8) (S)-3-Hydroxy-3-methylglutaryl-CoA => Acetoacetate. (S)-3-Hydroxy-3-methylglutaryl-CoA <=> Acetyl-CoA + Acetoacetate (R01360, EC 4.1.3.4). Catalysed by hydroxymethylglutaryl-CoA lyase: mvaB (BACI_c25200).

## Further reactions
(S)-Methylmalonyl-CoA <=> (R)-Methylmalonyl-CoA. (R)-Methylmalonyl-CoA <=> (S)-Methylmalonyl-CoA (R02765, EC 5.1.99.1). Catalysed by methylmalonyl-CoA/ethylmalonyl-CoA epimerase: BACI_c18950.
L-Leucine <=> 4-Methyl-2-oxopentanoate. L-Leucine + H2O + NAD+ <=> 4-Methyl-2-oxopentanoate + Ammonia + NADH + H+ (R01088, EC 1.4.1.9). Catalysed by leucine dehydrogenase: dhlE (BACI_c41310).
3-Methyl-2-oxobutanoic acid + Thiamin diphosphate => 2-Methyl-1-hydroxypropyl-ThPP. 3-Methyl-2-oxobutanoic acid + Thiamin diphosphate <=> 2-Methyl-1-hydroxypropyl-ThPP + CO2 (R07599, EC 1.2.4.4). Catalysed by 2-oxoisovalerate dehydrogenase E1 component subunit alpha: bfmbAa; 2-oxoisovalerate dehydrogenase E1 component subunit beta: bfmbAb.
2-Methyl-1-hydroxypropyl-ThPP + Enzyme N6-(lipoyl)lysine <=> [Dihydrolipoyllysine-residue (2-methylpropanoyl)transferase] S-(2-methylpropanoyl)dihydrolipoyllysine + Thiamin diphosphate (R07600, EC 1.2.4.4). Catalysed by 2-oxoisovalerate dehydrogenase E1 component subunit alpha: bfmbAa; 2-oxoisovalerate dehydrogenase E1 component subunit beta: bfmbAb.
(S)-3-Methyl-2-oxopentanoic acid + Thiamin diphosphate => 2-Methyl-1-hydroxybutyl-ThPP. (S)-3-Methyl-2-oxopentanoic acid + Thiamin diphosphate <=> 2-Methyl-1-hydroxybutyl-ThPP + CO2 (R07603, EC 1.2.4.4). Catalysed by 2-oxoisovalerate dehydrogenase E1 component subunit alpha: bfmbAa; 2-oxoisovalerate dehydrogenase E1 component subunit beta: bfmbAb.
Enzyme N6-(lipoyl)lysine + 2-Methyl-1-hydroxybutyl-ThPP => [Dihydrolipoyllysine-residue (2-methylpropanoyl)transferase] S-(2-methylbutanoyl)dihydrolipoyllysine + Thiamin diphosphate. 2-Methyl-1-hydroxybutyl-ThPP + Enzyme N6-(lipoyl)lysine <=> [Dihydrolipoyllysine-residue (2-methylpropanoyl)transferase] S-(2-methylbutanoyl)dihydrolipoyllysine + Thiamin diphosphate (R07604, EC 1.2.4.4). Catalysed by 2-oxoisovalerate dehydrogenase E1 component subunit alpha: bfmbAa; 2-oxoisovalerate dehydrogenase E1 component subunit beta: bfmbAb.
[Dihydrolipoyllysine-residue (2-methylpropanoyl)transferase] S-(2-methylbutanoyl)dihydrolipoyllysine => (S)-2-Methylbutanoyl-CoA + Enzyme N6-(dihydrolipoyl)lysine. (S)-2-Methylbutanoyl-CoA + Enzyme N6-(dihydrolipoyl)lysine <=> CoA + [Dihydrolipoyllysine-residue (2-methylpropanoyl)transferase] S-(2-methylbutanoyl)dihydrolipoyllysine (R03174, EC 2.3.1.168). Catalysed by 2-oxoisovalerate dehydrogenase E2 component (dihydrolipoyl transacylase): BACI_c41260.
(S)-2-Methylbutanoyl-CoA => 2-Methylbut-2-enoyl-CoA. (S)-2-Methylbutanoyl-CoA + Acceptor <=> 2-Methylbut-2-enoyl-CoA + Reduced acceptor (R03172, EC 1.3.8.1). Catalysed by butyryl-CoA dehydrogenase: BACI_c53360.
2-Methylacetoacetyl-CoA => Propanoyl-CoA + Acetyl-CoA. Propanoyl-CoA + Acetyl-CoA <=> CoA + 2-Methylacetoacetyl-CoA (R00927, EC 2.3.1.16). Catalysed by acetyl-CoA acyltransferase: acaB (BACI_c50150).
Acetyl-CoA <=> Acetoacetyl-CoA. 2 Acetyl-CoA <=> CoA + Acetoacetyl-CoA (R00238, EC 2.3.1.16, 2.3.1.9). Catalysed by acetyl-CoA C-acetyltransferase: BACI_c35720, thlA (BACI_c39880), atoB (BACI_c53390); acetyl-CoA acyltransferase: acaB.
[Dihydrolipoyllysine-residue (2-methylpropanoyl)transferase] S-(2-methylpropanoyl)dihydrolipoyllysine => 2-Methylpropanoyl-CoA + Enzyme N6-(dihydrolipoyl)lysine. 2-Methylpropanoyl-CoA + Enzyme N6-(dihydrolipoyl)lysine <=> CoA + [Dihydrolipoyllysine-residue (2-methylpropanoyl)transferase] S-(2-methylpropanoyl)dihydrolipoyllysine (R02662, EC 2.3.1.168). Catalysed by 2-oxoisovalerate dehydrogenase E2 component (dihydrolipoyl transacylase): BACI_c41260.
2-Methylpropanoyl-CoA => 2-Methylprop-2-enoyl-CoA. 2-Methylpropanoyl-CoA + Acceptor <=> 2-Methylprop-2-enoyl-CoA + Reduced acceptor (R02661, EC 1.3.8.1). Catalysed by butyryl-CoA dehydrogenase: BACI_c53360.
(S)-3-Hydroxyisobutyrate <=> (S)-Methylmalonate semialdehyde. (S)-3-Hydroxyisobutyrate + NAD+ <=> (S)-Methylmalonate semialdehyde + NADH + H+ (R05066, EC 1.1.1.31). Catalysed by 3-hydroxyisobutyrate dehydrogenase: garR (BACI_c23000).
(S)-Methylmalonate semialdehyde => Methylmalonate. (S)-Methylmalonate semialdehyde + NAD+ + H2O <=> Methylmalonate + NADH + H+ (R03869, EC 1.2.1.3). Catalysed by aldehyde dehydrogenase (NAD+): BACI_c13180, aldA (BACI_c27950), dhaS (BACI_c34980).
L-Valine <=> 3-Methyl-2-oxobutanoic acid. L-Valine + 2-Oxoglutarate <=> 3-Methyl-2-oxobutanoic acid + L-Glutamate (R01214, EC 2.6.1.42). Catalysed by branched-chain amino acid aminotransferase: ilvE1, ilvE2.
L-Valine <=> 3-Methyl-2-oxobutanoic acid. L-Valine + H2O + NAD+ <=> 3-Methyl-2-oxobutanoic acid + Ammonia + NADH + H+ (R01434, EC 1.4.1.9). Catalysed by leucine dehydrogenase: dhlE.
2-Methyl-3-oxopropanoate => Propanoyl-CoA. 2-Methyl-3-oxopropanoate + CoA + NAD+ <=> Propanoyl-CoA + CO2 + NADH + H+ (R00922, EC 1.2.1.27). Catalysed by malonate-semialdehyde dehydrogenase (acetylating) / methylmalonate-semialdehyde dehydrogenase: mmsA (BACI_c23010), iolA (BACI_c24820).
L-Isoleucine => (S)-3-Methyl-2-oxopentanoic acid. L-Isoleucine + H2O + Oxygen <=> (S)-3-Methyl-2-oxopentanoic acid + Ammonia + Hydrogen peroxide (R02197, EC 1.4.3.2). Catalysed by L-amino-acid oxidase: BACI_c19070, BACI_c19910.
L-Isoleucine <=> (S)-3-Methyl-2-oxopentanoic acid. L-Isoleucine + 2-Oxoglutarate <=> (S)-3-Methyl-2-oxopentanoic acid + L-Glutamate (R02199, EC 2.6.1.42). Catalysed by branched-chain amino acid aminotransferase: ilvE1, ilvE2.
L-3-Aminoisobutanoate <=> (S)-Methylmalonate semialdehyde. L-3-Aminoisobutanoate + 2-Oxoglutarate <=> (S)-Methylmalonate semialdehyde + L-Glutamate (R04188, EC 2.6.1.22). Catalysed by 4-aminobutyrate aminotransferase / (S)-3-amino-2-methylpropionate transaminase / 5-aminovalerate transaminase: gabT (BACI_c03710).

Name of this pathway: Valine, leucine and isoleucine degradation - Bacillus cereus biovar anthracis CI
KEGG pathway bal00280
Class: Metabolism > Amino acid metabolism
